Organism: Cognatishimia activa. Proteins placed by automatic annotation (unreviewed entries).

Member: 3-deoxy-8-phosphooctulonate synthase (EC 2.5.1.55). Genes: kdsA (TA5114_01655, A0A0P1IQT6)
  D-arabinose 5-phosphate + phosphoenolpyruvate + H2O = 3-deoxy-alpha-D-manno-2-octulosonate-8-phosphate + phosphate [RHEA:14053]

Pathway: lipopolysaccharide biosynthesis (bacterial outer membrane biogenesis) in Cognatishimia activa.
